52773.3 (emmamglass/PATHGENN): Lysine biosynthesis
Organism: Schaalia meyeri
10 reactions and 16 genes.
The model file names no subsystems; reactions are grouped by the subsystem or pathway that their identifiers have in BiGG, VMH, KEGG or MetaCyc, so a group may be only a fragment of its pathway.
The model names genes by KEGG entries, such as clb:Clo1100_2190. These are probably homologs, not this organism's own genes.

reaction | equation | compartment | EC | gene rule | PMID
rxn17384_c: 2-Aminoadipic Aminotransferase | L-2-Aminoadipate + 2-Oxoglutarate <-> 2-Oxoadipate + L-Glutamate | cytosol | 2.6.1.39 | clb:Clo1100_2190 or amy:ADJ76_07755 or scd:Spica_0930 or sti:Sthe_2225 | -
rxn03087_c: N-Succinyl-L-2,6-Diaminoheptanedioate:2-Oxoglutarate Amino-Transferase | 2-Oxoglutarate + N-Succinyl-L-2,6-diaminopimelate <-> L-Glutamate + N-Succinyl-L-2-amino-6-oxopimelate | cytosol | 2.6.1.17 | - | -
rxn03031_c: Succinyl-Coa:2,3,4,5-Tetrahydropyridine-2,6-Dicarboxylate N-Succinyltransferase | H2O + Succinyl-CoA + tetrahydrodipicolinate <-> N-Succinyl-L-2-amino-6-oxopimelate + CoA | cytosol | 2.3.1.117 | amy:ADJ76_01280 | -
rxn01973_c: N-Succinyl-LL-2,6-diaminoheptanedioate amidohydrolase | N-Succinyl-L-2,6-diaminopimelate + H2O <-> Succinate + LL-2,6-Diaminopimelate | cytosol | 3.5.1.18 | sagn:W903_1634 or amy:ADJ76_05505 | -
rxn27789_c: DAPE | LL-2,6-Diaminopimelate <-> meso-2,6-Diaminopimelate | cytosol | 5.1.1.7 | amy:ADJ76_01985 | -
rxn02011_c: Udp-N-Acetylmuramoyl-L-Alanyl-D-Glutamate:(L)-Meso-2,6-Diaminoheptanedioate Gamma-Ligase (Adp-Forming) | meso-2,6-Diaminopimelate + UDP-N-acetylmuramoyl-L-alanyl-D-glutamate + ATP -> UDP-N-acetylmuramoyl-L-alanyl-D-gamma-glutamyl-meso-2-6-diaminopimelate + ADP + Phosphate + H+ | cytosol | 6.3.2.13 | nca:Noca_3068 or amy:ADJ76_03095 or smur:BWP33_05770 | -
rxn13914_c: UDP-N-acetylmuramoyl-L-alanyl-D-glutamyl-meso-2,6-diaminopimeloyl-D-alanyl-D-alanine synthetase | Ala-Ala + ATP + UDP-N-acetylmuramoyl-L-alanyl-D-gamma-glutamyl-meso-2-6-diaminopimelate <-> UDP-N-acetylmuramoyl-L-alanyl-D-glutamyl-6-carboxy-L-lysyl-D-alanyl- D-alanine + ADP + Phosphate + H+ | cytosol | 6.3.2.10, 6.3.2.15 | slac:SKTS_14590 or hmo:HM1_1592 or amy:ADJ76_02080 | -
rxn27788_c: DAP-decarboxylase | H+ + meso-2,6-Diaminopimelate -> L-Lysine + CO2 | cytosol | 4.1.1.20 | amy:ADJ76_04960 | -
rxn27816_c: (S)-2,3,4,5-tetrahydropyridine-2,6-dicarboxylate:NAD(P)+ oxidoreductase | tetrahydrodipicolinate + NAD <-> Dihydrodipicolinate + NADH + H+ | cytosol | 1.3.1.26 | soo:FBF35_06770 | -
rxn27815_c: (S)-2,3,4,5-tetrahydropyridine-2,6-dicarboxylate:NAD(P)+ oxidoreductase | NADP + tetrahydrodipicolinate <-> NADPH + H+ + Dihydrodipicolinate | cytosol | 1.3.1.26 | soo:FBF35_06770 | -